Molybdopterin biosynthesis in Syntrophothermus lipocalidus DSM 12680

Genome GCF_000092405.1 (Clostridia); 11 of 12 orthologous groups present.

- ModA, ABC-type molybdate transport system, periplasmic component (COG0725): SLIP_RS10510 (WP_013176268.1, 255 aa)
- ModB, ABC-type molybdate transport system, permease component (COG4149): SLIP_RS10505 (WP_148216658.1, 230 aa)
- ModC, ABC-type molybdate transport system, ATPase component (COG4148): SLIP_RS08455 (WP_041433553.1, 70 aa)
- MoaA, GTP 3',8-cyclase MoaA (COG2896; EC 4.1.99.22): SLIP_RS02765 (WP_013174754.1, 326 aa)
  GTP + AH2 + S-adenosyl-L-methionine = (8S)-3',8-cyclo-7,8-dihydroguanosine 5'-triphosphate + 5'-deoxyadenosine + L-methionine + A + H(+)
- MoaC, Molybdenum cofactor biosynthesis enzyme MoaC (COG0315; EC 4.6.1.17): SLIP_RS02770 (WP_013174755.1, 164 aa)
  (8S)-3',8-cyclo-7,8-dihydroguanosine 5'-triphosphate = cyclic pyranopterin phosphate + diphosphate
- MoaD, Molybdopterin synthase sulfur carrier subunit MoaD (COG1977; EC 2.8.1.12): SLIP_RS10400 (WP_013176248.1, 89 aa)
  2 [molybdopterin-synthase sulfur-carrier protein]-C-terminal-Gly-aminoethanethioate + cyclic pyranopterin phosphate + H2O = molybdopterin + 2 [molybdopterin-synthase sulfur-carrier protein]-C-terminal Gly-Gly + 2 H(+)
- MobA, Molybdopterin-guanine dinucleotide biosynthesis protein A (COG0746; EC 2.7.7.77): SLIP_RS00540 (WP_013174307.1, 257 aa), SLIP_RS07350 (WP_013175647.1, 200 aa)
  Mo-molybdopterin + GTP + H(+) = Mo-molybdopterin guanine dinucleotide + diphosphate
- MobB, Molybdopterin-guanine dinucleotide biosynthesis adapter protein (COG1763): SLIP_RS07870 (WP_013175748.1, 174 aa)
- ThiF, Molybdopterin biosynthesis adenylyltransferase (COG0476; EC 2.7.7.80): SLIP_RS05385 (WP_013175270.1, 245 aa)
  [molybdopterin-synthase sulfur-carrier protein]-C-terminal Gly-Gly + ATP + H(+) = [molybdopterin-synthase sulfur-carrier protein]-C-terminal Gly-Gly-AMP + diphosphate
- MoeA, Molybdopterin Mo-transferase (COG0303; EC 2.10.1.1): SLIP_RS02755 (WP_013174752.1, 402 aa), SLIP_RS02760 (WP_013174753.1, 640 aa)
  adenylyl-molybdopterin + molybdate = Mo-molybdopterin + AMP + H(+)
- MoaB, Molybdopterin adenylyltransferase MoaB/MogA (COG0521; EC 2.7.7.75): SLIP_RS02780 (WP_013174757.1, 163 aa)
  molybdopterin + ATP + H(+) = adenylyl-molybdopterin + diphosphate
Not found in this genome: MoaE (COG0314)
